Peptidoglycan biosynthesis in Confluentibacter flavum

Class: Cell wall biogenesis. Proteins placed by automatic annotation (unreviewed entries).

Member: D-alanine--D-alanine ligase (EC 6.3.2.4). Genes: ddl (CSW08_16670, A0A2N3HF80)
  2 D-alanine + ATP = D-alanyl-D-alanine + ADP + phosphate + H(+) [RHEA:11224]
Member: UDP-N-acetylmuramate dehydrogenase (EC 1.3.1.98). Genes: murB (CSW08_16125, A0A2N3HGA6)
  UDP-N-acetyl-alpha-D-muramate + NADP(+) = UDP-N-acetyl-3-O-(1-carboxyvinyl)-alpha-D-glucosamine + NADPH + H(+) [RHEA:12248]
Member: glutamate racemase (EC 5.1.1.3). Genes: murI (CSW08_17275, A0A2N3HFI8)
  L-glutamate = D-glutamate [RHEA:12813]
Member: UDP-N-acetylmuramoyl-L-alanine--D-glutamate ligase (EC 6.3.2.9). Genes: murD (CSW08_15835, A0A2N3HG67)
  UDP-N-acetyl-alpha-D-muramoyl-L-alanine + D-glutamate + ATP = UDP-N-acetyl-alpha-D-muramoyl-L-alanyl-D-glutamate + ADP + phosphate + H(+) [RHEA:16429]
Member: UDP-N-acetylglucosamine 1-carboxyvinyltransferase (EC 2.5.1.7). Genes: murA (CSW08_14195, A0A2N3HH07)
  phosphoenolpyruvate + UDP-N-acetyl-alpha-D-glucosamine = UDP-N-acetyl-3-O-(1-carboxyvinyl)-alpha-D-glucosamine + phosphate [RHEA:18681]
Member: UDP-N-acetylmuramate--L-alanine ligase (EC 6.3.2.8). Genes: murC (CSW08_15850, A0A2N3HFZ2)
  UDP-N-acetyl-alpha-D-muramate + L-alanine + ATP = UDP-N-acetyl-alpha-D-muramoyl-L-alanine + ADP + phosphate + H(+) [RHEA:23372]
Member: UDP-N-acetylmuramoyl-L-alanyl-D-glutamate--2,6-diaminopimelate ligase (EC 6.3.2.13). Genes: murE (CSW08_15825, A0A2N3HG82)
  UDP-N-acetyl-alpha-D-muramoyl-L-alanyl-D-glutamate + meso-2,6-diaminopimelate + ATP = UDP-N-acetyl-alpha-D-muramoyl-L-alanyl-gamma-D-glutamyl-meso-2,6-diaminopimelate + ADP + phosphate + H(+) [RHEA:23676]
Member: peptidoglycan glycosyltransferase (EC 2.4.99.28). Genes: mtgA (CSW08_10505, A0A2N3HJB0)
  [GlcNAc-(1->4)-Mur2Ac(oyl-L-Ala-gamma-D-Glu-L-Lys-D-Ala-D-Ala)](n)-di-trans,octa-cis-undecaprenyl diphosphate + beta-D-GlcNAc-(1->4)-Mur2Ac(oyl-L-Ala-gamma-D-Glu-L-Lys-D-Ala-D-Ala)-di-trans,octa-cis-undecaprenyl diphosphate = [GlcNAc-(1->4)-Mur2Ac(oyl-L-Ala-gamma-D-Glu-L-Lys-D-Ala-D-Ala)](n+1)-di-trans,octa-cis-undecaprenyl diphosphate + di-trans,octa-cis-undecaprenyl diphosphate + H(+) [RHEA:23708]
Member: UDP-N-acetylmuramoyl-tripeptide--D-alanyl-D-alanine ligase (EC 6.3.2.10). Genes: murF (CSW08_11300, A0A2N3HIS4)
  D-alanyl-D-alanine + UDP-N-acetyl-alpha-D-muramoyl-L-alanyl-gamma-D-glutamyl-meso-2,6-diaminopimelate + ATP = UDP-N-acetyl-alpha-D-muramoyl-L-alanyl-gamma-D-glutamyl-meso-2,6-diaminopimeloyl-D-alanyl-D-alanine + ADP + phosphate + H(+) [RHEA:28374]
Member: phospho-N-acetylmuramoyl-pentapeptide-transferase (EC 2.7.8.13). Genes: mraY (CSW08_15830, A0A2N3HG56)
  UDP-N-acetyl-alpha-D-muramoyl-L-alanyl-gamma-D-glutamyl-meso-2,6-diaminopimeloyl-D-alanyl-D-alanine + di-trans,octa-cis-undecaprenyl phosphate = di-trans,octa-cis-undecaprenyl diphospho-N-acetyl-alpha-D-muramoyl-L-alanyl-D-glutamyl-meso-2,6-diaminopimeloyl-D-alanyl-D-alanine + UMP [RHEA:28386]
Member: undecaprenyldiphospho-muramoylpentapeptide beta-N-acetylglucosaminyltransferase (EC 2.4.1.227). Genes: murG (CSW08_15845, A0A2N3HG17)
  di-trans,octa-cis-undecaprenyl diphospho-N-acetyl-alpha-D-muramoyl-L-alanyl-D-glutamyl-meso-2,6-diaminopimeloyl-D-alanyl-D-alanine + UDP-N-acetyl-alpha-D-glucosamine = di-trans,octa-cis-undecaprenyl diphospho-[N-acetyl-alpha-D-glucosaminyl-(1->4)]-N-acetyl-alpha-D-muramoyl-L-alanyl-D-glutamyl-meso-2,6-diaminopimeloyl-D-alanyl-D-alanine + UDP + H(+) [RHEA:31227]
